One subsystem of EMBL GEMs Tepidanaerobacter acetatoxydans Re1, a genome-scale metabolic model of Tepidanaerobacter acetatoxydans Re1: 81 reactions and 30 genes.
The model file names no subsystems; reactions are grouped by the subsystem or pathway that their identifiers have in BiGG, VMH, KEGG or MetaCyc, so a group may be only a fragment of its pathway.

1. 3-oxoacyl-[acyl-carrier-protein] reductase (n-C4:0), EC 1.1.1.100
   Acetoacetyl-ACP + H+ + NADPH <-> (3R)-3-Hydroxyacyl-[acyl-carrier protein] + NADP+  (cytosol)
   Genes: WP_013778259.1 or WP_013778852.1

2. 3-hydroxyacyl-[acyl-carrier-protein] dehydratase (n-C4:0), EC 4.2.1.58
   (3R)-3-Hydroxyacyl-[acyl-carrier protein] -> But-2-enoyl-[acyl-carrier protein] + H2O  (cytosol)
   Genes: WP_013779110.1

3. Enoyl-[acyl-carrier-protein] reductase (NADH) (n-C4:0), EC 2.3.1.-
   But-2-enoyl-[acyl-carrier protein] + H+ + NADH -> Butyryl-ACP (n-C4:0ACP) + NAD+  (cytosol)
   Genes: WP_081460114.1

4. 3-oxoacyl-[acyl-carrier-protein] synthase (n-C6:0), EC 2.3.1.86
   Butyryl-ACP (n-C4:0ACP) + H+ + Malonyl-[acyl-carrier protein] -> 3-Oxohexanoyl-[acyl-carrier protein] + Acyl carrier protein + CO2  (cytosol)
   Genes: WP_013778256.1 or WP_013778261.1 or WP_013778829.1

5. 3-oxoacyl-[acyl-carrier-protein] reductase (n-C6:0), EC 2.3.1.86
   3-Oxohexanoyl-[acyl-carrier protein] + H+ + NADPH <-> (R)-3-Hydroxyhexanoyl-[acyl-carrier protein] + NADP+  (cytosol)
   Genes: WP_013778259.1 or WP_013778852.1

6. 3-hydroxyacyl-[acyl-carrier-protein] dehydratase (n-C6:0), EC 4.2.1.59
   (R)-3-Hydroxyhexanoyl-[acyl-carrier protein] -> H2O + Trans-Hex-2-enoyl-[acyl-carrier protein]  (cytosol)
   Genes: WP_013779110.1

7. Enoyl-[acyl-carrier-protein] reductase (NADH) (n-C6:0), EC 2.3.1.-
   H+ + NADH + Trans-Hex-2-enoyl-[acyl-carrier protein] -> Hexanoyl-ACP (n-C6:0ACP) + NAD+  (cytosol)
   Genes: WP_081460114.1

8. 3-oxoacyl-[acyl-carrier-protein] synthase (n-C8:0), EC 2.3.1.86
   H+ + Hexanoyl-ACP (n-C6:0ACP) + Malonyl-[acyl-carrier protein] -> 3-Oxooctanoyl-[acyl-carrier protein] + Acyl carrier protein + CO2  (cytosol)
   Genes: WP_013778256.1 or WP_013778261.1 or WP_013778829.1

9. 3-oxoacyl-[acyl-carrier-protein] reductase (n-C8:0), EC 2.3.1.86
   3-Oxooctanoyl-[acyl-carrier protein] + H+ + NADPH <-> (R)-3-Hydroxyoctanoyl-[acyl-carrier protein] + NADP+  (cytosol)
   Genes: WP_013778259.1 or WP_013778852.1

10. 3-hydroxyacyl-[acyl-carrier-protein] dehydratase (n-C8:0), EC 4.2.1.59
   (R)-3-Hydroxyoctanoyl-[acyl-carrier protein] -> H2O + Trans-Oct-2-enoyl-[acyl-carrier protein]  (cytosol)
   Genes: WP_013779110.1

11. Enoyl-[acyl-carrier-protein] reductase (NADH) (n-C8:0), EC 2.3.1.-
   H+ + NADH + Trans-Oct-2-enoyl-[acyl-carrier protein] -> NAD+ + Octanoyl-ACP (n-C8:0ACP)  (cytosol)
   Genes: WP_081460114.1

12. 3-oxoacyl-[acyl-carrier-protein] synthase (n-C10:0), EC 2.3.1.86
   H+ + Malonyl-[acyl-carrier protein] + Octanoyl-ACP (n-C8:0ACP) -> 3-Oxodecanoyl-[acyl-carrier protein] + Acyl carrier protein + CO2  (cytosol)
   Genes: WP_013778256.1 or WP_013778261.1 or WP_013778829.1

13. 3-oxoacyl-[acyl-carrier-protein] reductase (n-C10:0), EC 2.3.1.86
   3-Oxodecanoyl-[acyl-carrier protein] + H+ + NADPH <-> (R)-3-Hydroxydecanoyl-[acyl-carrier protein] + NADP+  (cytosol)
   Genes: WP_013778259.1 or WP_013778852.1

14. 3-hydroxyacyl-[acyl-carrier-protein] dehydratase (n-C10:0), EC 4.2.1.59
   (R)-3-Hydroxydecanoyl-[acyl-carrier protein] -> H2O + Trans-Dec-2-enoyl-[acyl-carrier protein]  (cytosol)
   Genes: WP_013779110.1

15. Enoyl-[acyl-carrier-protein] reductase (NADH) (n-C10:0), EC 2.3.1.-
   H+ + NADH + Trans-Dec-2-enoyl-[acyl-carrier protein] -> Decanoyl-ACP (n-C10:0ACP) + NAD+  (cytosol)
   Genes: WP_081460114.1

16. 3-oxoacyl-[acyl-carrier-protein] synthase (n-C12:0), EC 2.3.1.86
   Decanoyl-ACP (n-C10:0ACP) + H+ + Malonyl-[acyl-carrier protein] -> 3-Oxododecanoyl-[acyl-carrier protein] + Acyl carrier protein + CO2  (cytosol)
   Genes: WP_013778256.1 or WP_013778261.1 or WP_013778829.1

17. 3-oxoacyl-[acyl-carrier-protein] reductase (n-C12:0), EC 2.3.1.86
   3-Oxododecanoyl-[acyl-carrier protein] + H+ + NADPH <-> (R)-3-Hydroxydodecanoyl-[acyl-carrier protein] + NADP+  (cytosol)
   Genes: WP_013778259.1 or WP_013778852.1

18. 3-hydroxyacyl-[acyl-carrier-protein] dehydratase (n-C12:0), EC 4.2.1.59
   (R)-3-Hydroxydodecanoyl-[acyl-carrier protein] -> H2O + Trans-Dodec-2-enoyl-[acyl-carrier protein]  (cytosol)
   Genes: WP_013779110.1

19. Enoyl-[acyl-carrier-protein] reductase (NADH) (n-C12:0), EC 2.3.1.-
   H+ + NADH + Trans-Dodec-2-enoyl-[acyl-carrier protein] -> Dodecanoyl-ACP (n-C12:0ACP) + NAD+  (cytosol)
   Genes: WP_081460114.1

20. 3-oxoacyl-[acyl-carrier-protein] synthase (n-C14:0), EC 2.3.1.86
   Dodecanoyl-ACP (n-C12:0ACP) + H+ + Malonyl-[acyl-carrier protein] -> 3-Oxotetradecanoyl-[acyl-carrier protein] + Acyl carrier protein + CO2  (cytosol)
   Genes: WP_013778256.1 or WP_013778261.1 or WP_013778829.1

21. 3-oxoacyl-[acyl-carrier-protein] reductase (n-C14:0), EC 2.3.1.86
   3-Oxotetradecanoyl-[acyl-carrier protein] + H+ + NADPH <-> (R)-3-Hydroxytetradecanoyl-[acyl-carrier protein] + NADP+  (cytosol)
   Genes: WP_013778259.1 or WP_013778852.1

22. 3-hydroxyacyl-[acyl-carrier-protein] dehydratase (n-C14:0), EC 4.2.1.59
   (R)-3-Hydroxytetradecanoyl-[acyl-carrier protein] -> H2O + Trans-Tetradec-2-enoyl-[acyl-carrier protein]  (cytosol)
   Genes: WP_013779110.1

23. Enoyl-[acyl-carrier-protein] reductase (NADH) (n-C14:0), EC 2.3.1.-
   H+ + NADH + Trans-Tetradec-2-enoyl-[acyl-carrier protein] -> Myristoyl-ACP (n-C14:0ACP) + NAD+  (cytosol)
   Genes: WP_081460114.1

24. 3-oxoacyl-[acyl-carrier-protein] synthase (n-C16:0), EC 2.3.1.86
   H+ + Malonyl-[acyl-carrier protein] + Myristoyl-ACP (n-C14:0ACP) -> 3-Oxohexadecanoyl-[acyl-carrier protein] + Acyl carrier protein + CO2  (cytosol)
   Genes: WP_013778256.1 or WP_013778261.1 or WP_013778829.1

25. 3-oxoacyl-[acyl-carrier-protein] reductase (n-C16:0), EC 2.3.1.86
   3-Oxohexadecanoyl-[acyl-carrier protein] + H+ + NADPH <-> R-3-hydroxypalmitoyl-[acyl-carrier protein] + NADP+  (cytosol)
   Genes: WP_013778259.1 or WP_013778852.1

26. 3-hydroxyacyl-[acyl-carrier-protein] dehydratase (n-C16:0), EC 4.2.1.59
   R-3-hydroxypalmitoyl-[acyl-carrier protein] -> H2O + Trans-Hexadec-2-enoyl-[acyl-carrier protein]  (cytosol)
   Genes: WP_013779110.1

27. Enoyl-[acyl-carrier-protein] reductase (NADH) (n-C16:0), EC 1.3.1.9
   H+ + NADH + Trans-Hexadec-2-enoyl-[acyl-carrier protein] -> NAD+ + Palmitoyl-ACP (n-C16:0ACP)  (cytosol)
   Genes: WP_081460114.1

28. 3-oxoacyl-[acyl-carrier-protein] synthase (n-C18:0), EC 2.3.1.41
   H+ + Malonyl-[acyl-carrier protein] + Palmitoyl-ACP (n-C16:0ACP) -> 3-Oxooctadecanoyl-[acyl-carrier protein] + Acyl carrier protein + CO2  (cytosol)
   Genes: WP_013778256.1 or WP_013778261.1 or WP_013778829.1

29. 3-oxoacyl-[acyl-carrier-protein] reductase (n-C18:0), EC 1.1.1.100
   3-Oxooctadecanoyl-[acyl-carrier protein] + H+ + NADPH <-> (R)-3-Hydroxyoctadecanoyl-[acyl-carrier protein] + NADP+  (cytosol)
   Genes: WP_013778259.1 or WP_013778852.1

30. 3-hydroxyacyl-[acyl-carrier-protein] dehydratase (n-C18:0), EC 4.2.1.61
   (R)-3-Hydroxyoctadecanoyl-[acyl-carrier protein] -> H2O + Trans-octadec-2-enoyl-[acyl-carrier protein]  (cytosol)
   Genes: WP_013779110.1

31. Enoyl-[acyl-carrier-protein] reductase (NADH) (n-C18:0), EC 1.3.1.9
   H+ + NADH + Trans-octadec-2-enoyl-[acyl-carrier protein] -> NAD+ + Octadecanoyl-ACP (n-C18:0ACP)  (cytosol)
   Genes: WP_081460114.1

32. Acyl-[acyl-carrier-protein] synthetase  (n-C12:0), EC 6.2.1.
   Acyl carrier protein + ATP + Dodecanoate (n-C12:0) -> AMP + Dodecanoyl-ACP (n-C12:0ACP) + Diphosphate  (cytosol)

33. Trans-2-decenoyl-ACP isomerase
   Trans-Dec-2-enoyl-[acyl-carrier protein] <-> Cis-dec-3-enoyl-[acyl-carrier protein] (n-C10:1)  (cytosol)

34. 3-oxoacyl-[acyl-carrier-protein] synthase (n-C12:1), EC 2.3.1.41
   Cis-dec-3-enoyl-[acyl-carrier protein] (n-C10:1) + H+ + Malonyl-[acyl-carrier protein] -> 3-oxo-cis-dodec-5-enoyl-[acyl-carrier protein] + Acyl carrier protein + CO2  (cytosol)
   Genes: WP_013778256.1 or WP_013778261.1 or WP_013778829.1

35. 3-oxoacyl-[acyl-carrier-protein] reductase (n-C12:1), EC 1.1.1.100
   3-oxo-cis-dodec-5-enoyl-[acyl-carrier protein] + H+ + NADPH -> (R)-3-hydroxy-cis-dodec-5-enoyl-[acyl-carrier protein] + NADP+  (cytosol)
   Genes: WP_013778259.1 or WP_013778852.1

36. 3-hydroxyacyl-[acyl-carrier-protein] dehydratase (n-C12:1), EC 4.2.1.61
   (R)-3-hydroxy-cis-dodec-5-enoyl-[acyl-carrier protein] -> H2O + Trans-3-cis-5-dodecenoyl-[acyl-carrier protein]  (cytosol)
   Genes: WP_013779110.1

37. Enoyl-[acyl-carrier-protein] reductase (NADH) (n-C12:1), EC 1.3.1.9
   H+ + NADH + Trans-3-cis-5-dodecenoyl-[acyl-carrier protein] -> Cis-dodec-5-enoyl-[acyl-carrier protein] (n-C12:1) + NAD+  (cytosol)
   Genes: WP_081460114.1

38. 3-oxoacyl-[acyl-carrier-protein] synthase (n-C14:1), EC 2.3.1.41
   Cis-dodec-5-enoyl-[acyl-carrier protein] (n-C12:1) + H+ + Malonyl-[acyl-carrier protein] -> 3-oxo-cis-myristol-7-eoyl-[acyl-carrier protein] + Acyl carrier protein + CO2  (cytosol)
   Genes: WP_013778256.1 or WP_013778261.1 or WP_013778829.1

39. 3-oxoacyl-[acyl-carrier-protein] reductase (n-C14:1), EC 1.1.1.100
   3-oxo-cis-myristol-7-eoyl-[acyl-carrier protein] + H+ + NADPH -> (R)-3-hydroxy-cis-myristol-7-eoyl-[acyl-carrier protein] + NADP+  (cytosol)
   Genes: WP_013778259.1 or WP_013778852.1

40. 3-hydroxyacyl-[acyl-carrier-protein] dehydratase (n-C14:1), EC 4.2.1.61
   (R)-3-hydroxy-cis-myristol-7-eoyl-[acyl-carrier protein] -> H2O + Trans-3-cis-7-myristoleoyl-[acyl-carrier protein]  (cytosol)
   Genes: WP_013779110.1

41. Enoyl-[acyl-carrier-protein] reductase (NADH) (n-C14:1), EC 1.3.1.9
   H+ + NADH + Trans-3-cis-7-myristoleoyl-[acyl-carrier protein] -> NAD+ + Cis-tetradec-7-enoyl-[acyl-carrier protein] (n-C14:1)  (cytosol)
   Genes: WP_081460114.1

42. 3-oxoacyl-[acyl-carrier-protein] synthase (n-C16:1), EC 2.3.1.41
   H+ + Malonyl-[acyl-carrier protein] + Cis-tetradec-7-enoyl-[acyl-carrier protein] (n-C14:1) -> 3-oxo-cis-palm-9-eoyl-[acyl-carrier protein] + Acyl carrier protein + CO2  (cytosol)
   Genes: WP_013778256.1 or WP_013778261.1 or WP_013778829.1

43. 3-oxoacyl-[acyl-carrier-protein] reductase (n-C16:1), EC 1.1.1.100
   3-oxo-cis-palm-9-eoyl-[acyl-carrier protein] + H+ + NADPH -> (R)-3-hydroxy-cis-palm-9-eoyl-[acyl-carrier protein] + NADP+  (cytosol)
   Genes: WP_013778259.1 or WP_013778852.1

44. 3-hydroxyacyl-[acyl-carrier-protein] dehydratase (n-C16:1), EC 4.2.1.61
   (R)-3-hydroxy-cis-palm-9-eoyl-[acyl-carrier protein] -> H2O + Trans-3-cis-9-palmitoleoyl-[acyl-carrier protein]  (cytosol)
   Genes: WP_013779110.1

45. Enoyl-[acyl-carrier-protein] reductase (NADH) (n-C16:1), EC 1.3.1.9
   H+ + NADH + Trans-3-cis-9-palmitoleoyl-[acyl-carrier protein] -> Cis-hexadec-9-enoyl-[acyl-carrier protein] (n-C16:1) + NAD+  (cytosol)
   Genes: WP_081460114.1

46. 3-oxoacyl-[acyl-carrier-protein] synthase (n-C18:1), EC 2.3.1.179
   H+ + Cis-hexadec-9-enoyl-[acyl-carrier protein] (n-C16:1) + Malonyl-[acyl-carrier protein] -> 3-oxo-cis-vacc-11-enoyl-[acyl-carrier protein] + Acyl carrier protein + CO2  (cytosol)
   Genes: WP_013778256.1 or WP_013778261.1 or WP_013778829.1

47. 3-oxoacyl-[acyl-carrier-protein] reductase (n-C18:1), EC 1.1.1.100
   3-oxo-cis-vacc-11-enoyl-[acyl-carrier protein] + H+ + NADPH -> (R)-3-hydroxy-cis-vacc-11-enoyl-[acyl-carrier protein] + NADP+  (cytosol)
   Genes: WP_013778259.1 or WP_013778852.1

48. 3-hydroxyacyl-[acyl-carrier-protein] dehydratase (n-C18:1), EC 4.2.1.61
   (R)-3-hydroxy-cis-vacc-11-enoyl-[acyl-carrier protein] -> H2O + Trans-3-cis-11-vacceoyl-[acyl-carrier protein]  (cytosol)
   Genes: WP_013779110.1

49. Enoyl-[acyl-carrier-protein] reductase (NADH) (n-C18:1), EC 1.3.1.9
   H+ + NADH + Trans-3-cis-11-vacceoyl-[acyl-carrier protein] -> NAD+ + Cis-octadec-11-enoyl-[acyl-carrier protein] (n-C18:1)  (cytosol)
   Genes: WP_081460114.1

50. D-alanine-D-alanine ligase (reversible), EC 6.3.2.4
   2 D-Alanine + ATP <-> ADP + D-Alanyl-D-alanine + H+ + Phosphate  (cytosol)
   Genes: WP_013777484.1 or WP_023211308.1

51. UDP-N-acetylmuramoyl-L-alanyl-D-glutamyl-meso-2,6-diaminopimeloyl-D-alanyl-D-alanine synthetase, EC 6.3.2.10
   D-Alanyl-D-alanine + ATP + UDP-N-acetylmuramoyl-L-alanyl-D-gamma-glutamyl-meso-2,6-diaminopimelate -> ADP + H+ + Phosphate + UDP-N-acetylmuramoyl-L-alanyl-D-glutamyl-meso-2,6-diaminopimeloyl-D-alanyl-D-alanine  (cytosol)
   Genes: WP_013778205.1

52. Phospho-N-acetylmuramoyl-pentapeptide-transferase (meso-2,6-diaminopimelate), EC 2.7.8.13
   Undecaprenyl phosphate + UDP-N-acetylmuramoyl-L-alanyl-D-glutamyl-meso-2,6-diaminopimeloyl-D-alanyl-D-alanine -> Undecaprenyl-diphospho-N-acetylmuramoyl-L-alanyl-D-glutamyl-meso-2,6-diaminopimeloyl-D-alanyl-D-alanine + UMP  (cytosol)
   Genes: WP_013778206.1

53. UDP-N-acetylglucosamine-N-acetylmuramyl-(pentapeptide)pyrophosphoryl-undecaprenol N-acetylglucosamine transferase, EC 2.4.1.227
   UDP-N-acetyl-D-glucosamine + Undecaprenyl-diphospho-N-acetylmuramoyl-L-alanyl-D-glutamyl-meso-2,6-diaminopimeloyl-D-alanyl-D-alanine -> H+ + Undecaprenyl-diphospho-N-acetylmuramoyl-(N-acetylglucosamine)-L-ala-D-glu-meso-2,6-diaminopimeloyl-D-ala-D-ala + UDP  (cytosol)
   Genes: WP_013778209.1

54. PBP substrate translocator
   Undecaprenyl-diphospho-N-acetylmuramoyl-(N-acetylglucosamine)-L-ala-D-glu-meso-2,6-diaminopimeloyl-D-ala-D-ala [cytosol] <-> Undecaprenyl-diphospho-N-acetylmuramoyl-(N-acetylglucosamine)-L-ala-D-glu-meso-2,6-diaminopimeloyl-D-ala-D-ala [extracellular space]
   Genes: WP_013778213.1

55. Murein polymerizing transglycosylase 2 (three linked units)
   Two linked disacharide pentapeptide murein units (uncrosslinked, middle of chain) + Undecaprenyl-diphospho-N-acetylmuramoyl-(N-acetylglucosamine)-L-ala-D-glu-meso-2,6-diaminopimeloyl-D-ala-D-ala -> H+ + Three linked disacharide pentapeptide murein units (uncrosslinked, middle of chain) + Undecaprenyl diphosphate  (extracellular space)
   Genes: WP_013777793.1

56. Murein crosslinking transpeptidase 1A:(A2pm->D-ala) (periplasm)
   Three linked disacharide pentapeptide murein units (uncrosslinked, middle of chain) -> 2 D-Alanine + Three disacharide linked murein units (pentapeptide crosslinked tetrapeptide (A2pm->D-ala) tetrapeptide corsslinked tetrapeptide (A2pm->D-ala)) (middle of chain)  (extracellular space)
   Genes: WP_013777793.1

57. Murein D,D-carboxypeptidase (murein5px4px4p) (periplasm), EC 3.4.16.4
   H2O + Three disacharide linked murein units (pentapeptide crosslinked tetrapeptide (A2pm->D-ala) tetrapeptide corsslinked tetrapeptide (A2pm->D-ala)) (middle of chain) -> D-Alanine + Three disacharide linked murein units (tetrapeptide crosslinked tetrapeptide (A2pm->D-ala) & tetrapeptide corsslinked tetrapeptide (A2pm->D-ala)) (middle of chain)  (extracellular space)
   Genes: WP_013778449.1

58. Undecaprenyl-diphosphatase (periplasm)
   H2O + Undecaprenyl diphosphate -> H+ + Phosphate + Undecaprenyl phosphate  (extracellular space)
   Genes: WP_013778570.1

59. Murein polymerizing transglycosylase
   2 Undecaprenyl-diphospho-N-acetylmuramoyl-(N-acetylglucosamine)-L-ala-D-glu-meso-2,6-diaminopimeloyl-D-ala-D-ala -> 2 H+ + Two linked disacharide pentapeptide murein units (uncrosslinked, middle of chain) + 2 Undecaprenyl diphosphate  (extracellular space)
   Genes: WP_013777793.1

60. Murein crosslinking transpeptidase 1A:(A2pm->D-ala) (periplasm)
   Two linked disacharide pentapeptide murein units (uncrosslinked, middle of chain) -> D-Alanine + Two disacharide linked murein units, pentapeptide crosslinked tetrapeptide (A2pm->D-ala) (middle of chain)  (extracellular space)
   Genes: WP_013777793.1

61. Murein D,D-carboxypeptidase (murein5px4p) (periplasm), EC 3.4.16.4
   H2O + Two disacharide linked murein units, pentapeptide crosslinked tetrapeptide (A2pm->D-ala) (middle of chain) -> D-Alanine + Two disacharide linked murein units, tetrapeptide corsslinked tetrapeptide (A2pm->D-ala) (middle of chain)  (extracellular space)
   Genes: WP_013778449.1

62. Murein crosslinking transpeptidase 1B:(A2pm->A2pm) (periplasm)
   Two linked disacharide pentapeptide murein units (uncrosslinked, middle of chain) -> D-Alanyl-D-alanine + Two disacharide linked murein units, pentapeptide corsslinked tripeptide (A2pm->A2pm) (middle of chain)  (extracellular space)
   Genes: WP_013777793.1

63. Murein D,D-carboxypeptidase (murein5p5p) (periplasm), EC 3.4.16.4
   H2O + Two linked disacharide pentapeptide murein units (uncrosslinked, middle of chain) -> D-Alanine + Two linked disacharide pentapeptide and tetrapeptide murein units (uncrosslinked, middle of chain)  (extracellular space)
   Genes: WP_013778449.1

64. Murein D,D-carboxypeptidase (murein5p4p) (periplasm), EC 3.4.16.4
   H2O + Two linked disacharide pentapeptide and tetrapeptide murein units (uncrosslinked, middle of chain) -> D-Alanine + Two linked disacharide tetrapeptide murein units (uncrosslinked, middle of chain)  (extracellular space)
   Genes: WP_013778449.1

65. Fatty-acid-CoA ligase (tetradecenoate transport via vectoral Co-A coupling)
   ATP [cytosol] + CoA [cytosol] + H+ [periplasm] + Tetradecenoate (n-C14:1) [periplasm] -> AMP [cytosol] + H+ [cytosol] + Diphosphate [cytosol] + Tetradecenoyl-CoA (n-C14:1CoA) [cytosol]

66. Fatty-acid-CoA ligase (hexadecenoate transport via vectoral Co-A coupling)
   ATP [cytosol] + CoA [cytosol] + H+ [periplasm] + Hexadecenoate (n-C16:1) [periplasm] -> AMP [cytosol] + H+ [cytosol] + Hexadecenoyl-CoA (n-C16:1CoA) [cytosol] + Diphosphate [cytosol]

67. Fatty-acid-CoA thioesterase (hexadecenoate)
   H2O + Hexadecenoyl-CoA (n-C16:1CoA) -> CoA + H+ + Hexadecenoate (n-C16:1)  (cytosol)

68. Glucosamine-1-phosphate N-acetyltransferase, EC 2.3.1.157
   Acetyl-CoA + D-Glucosamine 1-phosphate -> N-Acetyl-D-glucosamine 1-phosphate + CoA + H+  (cytosol)
   Genes: WP_013777226.1 or WP_013777542.1

69. UDP-N-acetylglucosamine diphosphorylase, EC 2.7.7.23
   N-Acetyl-D-glucosamine 1-phosphate + H+ + UTP -> Diphosphate + UDP-N-acetyl-D-glucosamine  (cytosol)
   Genes: WP_013777226.1 or WP_013777542.1

70. UDP-N-acetylglucosamine 1-carboxyvinyltransferase, EC 2.5.1.7
   Phosphoenolpyruvate + UDP-N-acetyl-D-glucosamine -> Phosphate + UDP-N-acetyl-3-O-(1-carboxyvinyl)-D-glucosamine  (cytosol)
   Genes: WP_013778211.1 or WP_013779118.1

71. UDP-N-acetylenolpyruvoylglucosamine reductase, EC 1.3.1.98
   H+ + NADPH + UDP-N-acetyl-3-O-(1-carboxyvinyl)-D-glucosamine -> NADP+ + UDP-N-acetylmuramate  (cytosol)
   Genes: WP_013777805.1

72. UDP-N-acetylmuramoyl-L-alanine synthetase, EC 6.3.2.8
   L-Alanine + ATP + UDP-N-acetylmuramate -> ADP + H+ + Phosphate + UDP-N-acetylmuramoyl-L-alanine  (cytosol)
   Genes: WP_013778210.1

73. UDP-N-acetylmuramoyl-L-alanyl-D-glutamate synthetase, EC 6.3.2.9
   ATP + D-Glutamate + UDP-N-acetylmuramoyl-L-alanine -> ADP + H+ + Phosphate + UDP-N-acetylmuramoyl-L-alanyl-D-glutamate  (cytosol)
   Genes: WP_013778207.1

74. UDP-N-acetylmuramoyl-L-alanyl-D-glutamyl-meso-2,6-diaminopimelate synthetase, EC 6.3.2.13
   Meso-2,6-Diaminoheptanedioate + ATP + UDP-N-acetylmuramoyl-L-alanyl-D-glutamate -> ADP + H+ + Phosphate + UDP-N-acetylmuramoyl-L-alanyl-D-gamma-glutamyl-meso-2,6-diaminopimelate  (cytosol)
   Genes: WP_013777839.1 or WP_013778204.1

75. Glutamine-fructose-6-phosphate transaminase, EC 2.6.1.16
   D-Fructose 6-phosphate + L-Glutamine -> D-Glucosamine 6-phosphate + L-Glutamate  (cytosol)
   Genes: WP_013777855.1

76. Phosphoglucosamine mutase, EC 5.4.2.10
   D-Glucosamine 1-phosphate <-> D-Glucosamine 6-phosphate  (cytosol)
   Genes: WP_013777451.1

77. Glutamate racemase, EC 5.1.1.3
   D-Glutamate <-> L-Glutamate  (cytosol)
   Genes: WP_013779498.1

78. Mannose-1-phosphate guanylyltransferase (GDP), EC 2.7.7.22
   GDP + H+ + D-Mannose 1-phosphate -> GDP-D-mannose + Phosphate  (cytosol)
   Genes: WP_013777698.1

79. GDP-mannose mannosyl hydrolase
   GDP-D-mannose + H2O -> GDP + H+ + D-Mannose  (cytosol)

80. Murein D,D-carboxypeptidase (murein5p3p) (periplasm), EC 3.4.16.4
   H2O + Two linked disacharide pentapeptide and tripeptide murein units (uncrosslinked, middle of chain) -> D-Alanine + Two linked disacharide tetrapeptide and tripeptide murein units (uncrosslinked, middle of chain)  (extracellular space)
   Genes: WP_013778449.1

81. Undecaprenyl-diphosphatase
   H2O + Undecaprenyl diphosphate -> H+ + Phosphate + Undecaprenyl phosphate  (cytosol)
   Genes: WP_013778140.1 or WP_013778570.1

Subsystem: Cell Envelope Biosynthesis